Organism: Thermovibrio ammonificans HB-1, genome GCF_000185805.1 (Aquificota); 33 of 33 orthologous groups of one pathway present.

- RplA, Ribosomal protein L1 (COG0081): THEAM_RS07990 (WP_013538326.1, 240 aa)
- RplB, Ribosomal protein L2 (COG0090): THEAM_RS01330 (WP_013537019.1, 275 aa)
- RplC, Ribosomal protein L3 (COG0087): THEAM_RS01315 (WP_013537016.1, 207 aa)
- RplD, Ribosomal protein L4 (COG0088): THEAM_RS01320 (WP_013537017.1, 208 aa)
- RplE, Ribosomal protein L5 (COG0094): THEAM_RS01375 (WP_013537028.1, 185 aa)
- RplF, Ribosomal protein L6P/L9E (COG0097): THEAM_RS01390 (WP_013537031.1, 180 aa)
- RplI, Ribosomal protein L9 (COG0359): THEAM_RS01550 (WP_013537062.1, 150 aa)
- RplJ, Ribosomal protein L10 (COG0244): THEAM_RS07985 (WP_013538325.1, 179 aa)
- RplK, Ribosomal protein L11 (COG0080): THEAM_RS07995 (WP_013538327.1, 141 aa)
- RplL, Ribosomal protein L7/L12 (COG0222): THEAM_RS07980 (WP_013538324.1, 128 aa)
- RplM, Ribosomal protein L13 (COG0102): THEAM_RS01950 (WP_013537138.1, 142 aa)
- RplN, Ribosomal protein L14 (COG0093): THEAM_RS01365 (WP_013537026.1, 122 aa)
- RplO, Ribosomal protein L15 (COG0200): THEAM_RS01410 (WP_013537035.1, 152 aa)
- RplP, Ribosomal protein L16/L10AE (COG0197): THEAM_RS01350 (WP_013537023.1, 142 aa)
- RplQ, Ribosomal protein L17 (COG0203): THEAM_RS01460 (WP_013537045.1, 135 aa)
- RplR, Ribosomal protein L18 (COG0256): THEAM_RS01395 (WP_013537032.1, 121 aa)
- RplS, Ribosomal protein L19 (COG0335): THEAM_RS07800 (WP_013538291.1, 124 aa)
- RplT, Ribosomal protein L20 (COG0292): THEAM_RS05920 (WP_013537930.1, 117 aa)
- RplU, Ribosomal protein L21 (COG0261): THEAM_RS00735 (WP_013536902.1, 102 aa)
- RplV, Ribosomal protein L22 (COG0091): THEAM_RS01340 (WP_013537021.1, 132 aa)
- RplW, Ribosomal protein L23 (COG0089): THEAM_RS01325 (WP_013537018.1, 107 aa)
- RplX, Ribosomal protein L24 (COG0198): THEAM_RS01370 (WP_013537027.1, 118 aa)
- RplY, Ribosomal protein L25 (general stress protein Ctc) (COG1825): THEAM_RS01520 (WP_013537056.1, 199 aa)
- RpmA, Ribosomal protein L27 (COG0211): THEAM_RS00730 (WP_013536901.1, 84 aa)
- RpmB, Ribosomal protein L28 (COG0227): THEAM_RS08780 (WP_013538464.1, 62 aa)
- RpmC, Ribosomal protein L29 (COG0255): THEAM_RS01355 (WP_013537024.1, 66 aa)
- RpmD, Ribosomal protein L30/L7E (COG1841): THEAM_RS01405 (WP_013537034.1, 61 aa)
- RpmE, Ribosomal protein L31 (COG0254): THEAM_RS02240 (WP_013537192.1, 68 aa)
- RpmF, Ribosomal protein L32 (COG0333): THEAM_RS04610 (WP_013537667.1, 59 aa)
- RpmG, Ribosomal protein L33 (COG0267): THEAM_RS08015 (WP_013538330.1, 54 aa)
- RpmH, Ribosomal protein L34 (COG0230): THEAM_RS02420 (WP_013537228.1, 53 aa)
- RpmI, Ribosomal protein L35 (COG0291): THEAM_RS05915 (WP_013537929.1, 65 aa)
- RpmJ, Ribosomal protein L36 (COG0257): THEAM_RS01435 (WP_013537040.1, 38 aa)

Pathway or system: Ribosome 50S subunit.
